AGORA2 Gracilibacillus massiliensis DSM 29726, a genome-scale metabolic model of Gracilibacillus massiliensis DSM 29726: subsystems with one or two reactions
Reactions are grouped by the subsystem they have in other AGORA2 strains.

Benzoate degradation
1. 3-oxoadipate CoA-transferase, EC 2.8.3.6
   3-Oxoadipate + Succinyl-CoA -> 3-Oxoadipyl-CoA + Succinate  (cytoplasm)
   Genes: BN3107_RS12500 or BN3107_RS12495
2. 4-carboxymuconolactone decarboxylase, EC 4.1.1.44
   2-Carboxy-2,5-dihydro-5-oxofuran-2-acetate + H+ -> 5-Oxo-4,5-dihydrofuran-2-acetate + CO2  (cytoplasm)
   Genes: BN3107_RS15120 or BN3107_RS15130

Aminobenzoate degradation
1. 4-Nitrophenyl phosphate phosphohydrolase, EC 3.1.3.1, 3.1.3.2, 3.1.3.41
   4-nitrophenyl phosphate(2-) + H2O -> H+ + phosphate + 4-Hydroxynitrobenzene, p-Nitrophenol  (cytoplasm)
   Genes: BN3107_RS14680 or BN3107_RS14030
2. Acylamide aminohydrolase, EC 3.5.1.4
   Benzamide + H2O -> benzoate + Ammonium  (cytoplasm)
   Genes: BN3107_RS04665

Butanoate metabolism
1. acyl-CoA dehydrogenase (butanoyl-CoA), EC 1.3.3.6, 1.3.8.1, 1.3.8.7
   Butanoyl-CoA + FAD <-> crotonoyl-CoA(4-) + FADH2  (cytoplasm)
   Genes: BN3107_RS06530 or BN3107_RS14850
2. glutaryl-CoA dehydrogenase, EC 1.3.8.6
   FAD + glutaryl-CoA(5-) + H+ -> crotonoyl-CoA(4-) + CO2 + FADH2  (cytoplasm)
   Genes: BN3107_RS06530 or BN3107_RS14850

Glutathione metabolism
1. Alanyl Aminopeptidase (Cys-Gly), EC 3.4.11.1, 3.4.11.2, 3.4.11.23, 3.4.13.-, 3.4.13.18
   L-cysteinylglycine + H2O -> L-cysteine + Glycine  (cytoplasm)
   Genes: BN3107_RS14155 or BN3107_RS03820 or BN3107_RS09960
2. Glutathione Peroxidase, EC 1.11.1.9
   2 Reduced glutathione + Hydrogen peroxide -> Oxidized glutathione + 2 H2O  (cytoplasm)
   Genes: BN3107_RS01145

Others
1. NG,NG-Dimethyl-L-arginine dimethylamidohydrolase, EC 3.5.3.18
   NG,NG-Dimethyl-L-arginine + H2O <-> L-citrulline + Dimethylamine  (cytoplasm)
   Genes: BN3107_RS02405

Caprolactam degradation
1. epsilon-Caprolactone lactonohydrolase
   H2O + hexano-6-lactone <-> 6-Hydroxyhexanoate + H+  (cytoplasm)
   Genes: BN3107_RS18115

Nucleotide sugar metabolism
1. Glucose-1-Phosphate Thymidylyltransferase, EC 2.7.7.24
   dTTP + D-Glucose 1-phosphate + H+ -> dTDP-glucose(2-) + Diphosphate  (cytoplasm)
   Genes: BN3107_RS15705 or BN3107_RS15950
2. DTDPglucose 4, 6-Dehydratase, EC 4.2.1.46
   dTDP-glucose(2-) -> dTDP-4-dehydro-6-deoxy-alpha-D-glucose(2-) + H2O  (cytoplasm)
   Genes: BN3107_RS15935

Lipopolysaccharide biosynthesis
1. D-glycero-D-manno-heptose 1,7-bisphosphate phosphatase, EC 3.1.3.82, 3.1.3.83
   D-Glycero-D-manno-heptose 1,7-bisphosphate + H2O -> D-Glycero-D-manno-heptose 1-phosphate + phosphate  (cytoplasm)
   Genes: BN3107_RS13760
2. dTDP-4-dehydrorhamnose reductase, reversible, EC 1.1.1.133
   dTDP-4-dehydro-6-deoxy-L-mannose(2-) + H+ + NADPH <-> dTDP-L-rhamnose + NADP+  (cytoplasm)
   Genes: BN3107_RS15940

Tetrahydrobiopterin metabolism
1. GTP Cyclohydrolase I, EC 3.5.4.16
   GTP + H2O -> 7,8-dihydroneopterin 3-triphosphate(4-) + Formate + H+  (cytoplasm)
   Genes: BN3107_RS11205

Miscellaneous
1. Carboxylic Acid Dissociation, EC 4.2.1.1
   CO2 + H2O <-> H+ + Bicarbonate  (cytoplasm)
   Genes: BN3107_RS14345

Inorganic ion metabolism
1. Hg:NADP+ oxidoreductase
   Mercury + NADP+ <-> H+ + Hg2+ + NADPH  (cytoplasm)
   Genes: BN3107_RS15180 or BN3107_RS16900

Squalene and cholesterol synthesis
1. Isopentenyl-Diphosphate D-Isomerase, EC 5.3.3.2
   Isopentenyl diphosphate <-> Dimethylallyl diphosphate  (cytoplasm)
   Genes: BN3107_RS05060 or BN3107_RS01400

Nitrogen metabolism
1. nitric oxide dioxygenase, EC 1.14.12.17
   NADH + 2 Nitric oxide + 2 O2 -> H+ + NAD+ + 2 Nitrate  (cytoplasm)
   Genes: BN3107_RS19160
2. nitric oxide dioxygenase, EC 1.14.12.17
   NADPH + 2 Nitric oxide + 2 O2 -> H+ + NADP+ + 2 Nitrate  (cytoplasm)
   Genes: BN3107_RS19160

Histone phosphorylation
1. Protein-N(pai)-phosphohistidine:sugar N(pai)-phosphotransferase
   H+ + Protein N-pros-phosphohistidine + L-Sorbose <-> Protein histidine + L-Sorbose 1-phosphate  (cytoplasm)
   Genes: BN3107_RS01625

Oxidative phosphorylation
1. Inorganic Diphosphatase, EC 3.6.1.1
   H2O + Diphosphate -> H+ + 2 phosphate  (cytoplasm)
   Genes: BN3107_RS11045

Lipoate metabolism
1. RE1944, EC 2.3.1.65
   ATP + Lipoate <-> lipoyl-AMP(1-) + Diphosphate  (cytoplasm)
   Genes: BN3107_RS13900 or BN3107_RS12600

CoA catabolism
1. ATP:Pantothenate 4-Phosphotransferase, EC 2.7.1.33
   N-[(R)-pantothenoyl]-L-cysteinate + ATP <-> N-((R)-4-Phosphopantothenoyl)-L-cysteine + ADP + H+  (cytoplasm)
   Genes: BN3107_RS00370